Organism: Croceibacterium soli. Proteins placed by automatic annotation (unreviewed entries).

Sub-pathway: L-serine from 3-phospho-D-glycerate
Step 1 of 3: phosphoglycerate dehydrogenase (EC 1.1.1.95); 2-oxoglutarate reductase (EC 1.1.1.399). Genes: GRI75_07255 (A0A6I4UUL0)
  (2R)-3-phosphoglycerate + NAD(+) = 3-phosphooxypyruvate + NADH + H(+) [RHEA:12641]
  (R)-2-hydroxyglutarate + NAD(+) = 2-oxoglutarate + NADH + H(+) [RHEA:49612]
Step 2 of 3: phosphoserine transaminase (EC 2.6.1.52). Genes: GRI75_07250 (A0A6I4US24)
  O-phospho-L-serine + 2-oxoglutarate = 3-phosphooxypyruvate + L-glutamate [RHEA:14329]
Step 3 of 3: phosphoserine phosphatase (EC 3.1.3.3). Genes: serB (GRI75_03960, A0A6I4UPS6)
  O-phospho-L-serine + H2O = L-serine + phosphate [RHEA:21208]
  O-phospho-D-serine + H2O = D-serine + phosphate [RHEA:24873]

Pathway: L-serine biosynthesis (amino-acid biosynthesis) in Croceibacterium soli.
